Organism: Durio zibethinus
Source: MapMan bin assignment (PLAZA 5.0)

Genes assigned to this bin (2):
- Duzib132G0694
- Duzib068G0977

MapMan bin: Protein translocation > chloroplast > outer envelope TOC translocation system > preprotein receptor (Toc64-III)
Identifier: 23.1.2.4
Parent bin: Protein translocation > chloroplast > outer envelope TOC translocation system
